RNA processing > organelle machinery > RNA modification > C-to-U RNA editing > PPR-type RNA editing factor activities > RNA editing factor (OTP85)
Spirodela polyrhiza, MapMan bin assignment (MapMan store resource 545)

Identifier: 16.6.2.2.4.50
Parent bin: RNA processing > organelle machinery > RNA modification > C-to-U RNA editing > PPR-type RNA editing factor activities

Genes assigned to this bin (1):
- spipo15g0007600
